# A0A3L6G485
Organism: Zea mays

Ligands in cell-cell communication lists:
- A0A1D6KR63: listed by PlantPhoneDB; from orthologs
- A0A317Y6Q3: listed by PlantPhoneDB; from orthologs
- A0A3L6EUV4: listed by PlantPhoneDB; from orthologs
- A0A3L6FKI0: listed by PlantPhoneDB; from orthologs
- B4F999: listed by PlantPhoneDB; from orthologs
- Q1EPX7: listed by PlantPhoneDB; from orthologs
- Zm00001eb123470: listed by PlantPhoneDB; from orthologs